Glutamate metabolism in Paenibacillus pinihumi DSM 23905 JCM 16419
Subsystem of EMBL GEMs Paenibacillus pinihumi DSM 23905 JCM 16419, a genome-scale metabolic model of Paenibacillus pinihumi DSM 23905 JCM 16419. It holds 5 reactions and 8 genes.
The model file names no subsystems; reactions are grouped by the subsystem or pathway that their identifiers have in BiGG, VMH, KEGG or MetaCyc, so a group may be only a fragment of its pathway.

1. Glutamine synthetase (GLNS), EC 6.3.1.2
   ATP + L-Glutamate + Ammonium => ADP + L-Glutamine + H+ + Phosphate  (cytosol)
   Genes: WP_028561174.1 or WP_028562004.1

2. Glutaminase (GLUN), EC 6.3.5.5
   L-Glutamine + H2O => L-Glutamate + Ammonium  (cytosol)
   Genes: WP_028562181.1

3. Glutamate dehydrogenase  NAD (GLUDxi), EC 1.4.1.4
   L-Glutamate + H2O + NAD+ => 2-Oxoglutarate + H+ + NADH + Ammonium  (cytosol)
   Genes: WP_028561325.1 or WP_028563846.1

4. Glutamate dehydrogenase (NADP) (GLUDy), EC 1.4.1.4
   L-Glutamate + H2O + NADP+ <=> 2-Oxoglutarate + H+ + NADPH + Ammonium  (cytosol)
   Genes: WP_028560210.1 or WP_028563846.1

5. Glutamate synthase (NADPH) (GLUSy), EC 1.4.1.13
   2-Oxoglutarate + L-Glutamine + H+ + NADPH => 2 L-Glutamate + NADP+  (cytosol)
   Genes: WP_028561134.1 and WP_028563099.1

Genes: WP_028561174.1, WP_028562004.1, WP_028561325.1, WP_028563846.1, WP_028560210.1, WP_028562181.1, WP_028561134.1, WP_028563099.1